Pathway: Valine, leucine and isoleucine degradation - Streptomyces sediminicola SCSIO 75703
KEGG pathway ssel00280
Organism: Streptomyces sediminicola SCSIO 75703
Projected from a reference pathway through KEGG orthologs, so not all of it need apply to this organism.
Only part of this genome's gene assignments is listed here.
Class: Metabolism > Amino acid metabolism

Reactions
4-Methyl-2-oxopentanoate + Thiamin diphosphate => 3-Methyl-1-hydroxybutyl-ThPP. 4-Methyl-2-oxopentanoate + Thiamin diphosphate <=> 3-Methyl-1-hydroxybutyl-ThPP + CO2 (R07601, EC 1.2.4.4). Catalysed by 2-oxoisovalerate dehydrogenase E1 component subunit alpha: pdhA (VM636_14915), pdhA (VM636_14980).
3-Methyl-1-hydroxybutyl-ThPP + Enzyme N6-(lipoyl)lysine <=> [Dihydrolipoyllysine-residue (2-methylpropanoyl)transferase] S-(3-methylbutanoyl)dihydrolipoyllysine + Thiamin diphosphate (R07602, EC 1.2.4.4). Catalysed by 2-oxoisovalerate dehydrogenase E1 component subunit alpha: pdhA.
Enzyme N6-(dihydrolipoyl)lysine => Enzyme N6-(lipoyl)lysine. Enzyme N6-(dihydrolipoyl)lysine + NAD+ <=> Enzyme N6-(lipoyl)lysine + NADH + H+ (R07618, EC 1.8.1.4). Catalysed by dihydrolipoyl dehydrogenase: lpdA (VM636_22120).
3-Methyl-2-oxobutanoic acid + Thiamin diphosphate => 2-Methyl-1-hydroxypropyl-ThPP. 3-Methyl-2-oxobutanoic acid + Thiamin diphosphate <=> 2-Methyl-1-hydroxypropyl-ThPP + CO2 (R07599, EC 1.2.4.4). Catalysed by 2-oxoisovalerate dehydrogenase E1 component subunit alpha: pdhA.
2-Methyl-1-hydroxypropyl-ThPP + Enzyme N6-(lipoyl)lysine <=> [Dihydrolipoyllysine-residue (2-methylpropanoyl)transferase] S-(2-methylpropanoyl)dihydrolipoyllysine + Thiamin diphosphate (R07600, EC 1.2.4.4). Catalysed by 2-oxoisovalerate dehydrogenase E1 component subunit alpha: pdhA.
(S)-3-Methyl-2-oxopentanoic acid + Thiamin diphosphate => 2-Methyl-1-hydroxybutyl-ThPP. (S)-3-Methyl-2-oxopentanoic acid + Thiamin diphosphate <=> 2-Methyl-1-hydroxybutyl-ThPP + CO2 (R07603, EC 1.2.4.4). Catalysed by 2-oxoisovalerate dehydrogenase E1 component subunit alpha: pdhA.
Enzyme N6-(lipoyl)lysine + 2-Methyl-1-hydroxybutyl-ThPP => [Dihydrolipoyllysine-residue (2-methylpropanoyl)transferase] S-(2-methylbutanoyl)dihydrolipoyllysine + Thiamin diphosphate. 2-Methyl-1-hydroxybutyl-ThPP + Enzyme N6-(lipoyl)lysine <=> [Dihydrolipoyllysine-residue (2-methylpropanoyl)transferase] S-(2-methylbutanoyl)dihydrolipoyllysine + Thiamin diphosphate (R07604, EC 1.2.4.4). Catalysed by 2-oxoisovalerate dehydrogenase E1 component subunit alpha: pdhA.
2-Methyl-3-oxopropanoate => Propanoyl-CoA. 2-Methyl-3-oxopropanoate + CoA + NAD+ <=> Propanoyl-CoA + CO2 + NADH + H+ (R00922, EC 1.2.1.27). Catalysed by malonate-semialdehyde dehydrogenase (acetylating) / methylmalonate-semialdehyde dehydrogenase: mmsA (VM636_20070).
L-3-Aminoisobutanoate <=> (S)-Methylmalonate semialdehyde. L-3-Aminoisobutanoate + 2-Oxoglutarate <=> (S)-Methylmalonate semialdehyde + L-Glutamate (R04188, EC 2.6.1.22). Catalysed by 4-aminobutyrate aminotransferase / (S)-3-amino-2-methylpropionate transaminase / 5-aminovalerate transaminase: gabT (VM636_08255).
